Carbapenem biosynthesis - Bradyrhizobium amphicarpaeae
KEGG pathway brq00332
Organism: Bradyrhizobium amphicarpaeae (Prokaryotes > Bacteria > Alphaproteobacteria > Bradyrhizobium)
Projected from a reference pathway through KEGG orthologs, so not all of it need apply to this organism.
Class: Metabolism > Biosynthesis of other secondary metabolites

Carbapenems are broad-spectrum beta-lactam antibiotics, which are often considered as the antibiotics of last resort. A naturally occurring carbapenem, thienamycin, was first discovered in Streptomyces cattleya. This diagram shows how a simple carbapenem, carbapenem-3-carboxylate, is synthesized from malonyl-CoA and pyrroline-5-carboxylate. For structurally complex carbapenems, such as thienamycin, olivanic acid, epi-thienamycin and carbapenems of the OA-6129 group, uncertainty remains about the mechanism and timing for the inversion of the C-5 carbapenam bridgehead, the desaturation of the C-2/C-3 bond and the attachment of the C-2 and C-6 side chains.

[Reactions]
* L-Glutamate => L-Glutamyl 5-phosphate. ATP + L-Glutamate <=> ADP + L-Glutamyl 5-phosphate (R00239, EC 2.7.2.11). Catalysed by glutamate 5-kinase: proB (CIT40_00275).
* L-Glutamyl 5-phosphate => L-Glutamate 5-semialdehyde. L-Glutamate 5-semialdehyde + Orthophosphate + NADP+ <=> L-Glutamyl 5-phosphate + NADPH + H+ (R03313, EC 1.2.1.41). Catalysed by glutamate-5-semialdehyde dehydrogenase: CIT40_00270.

[Compounds on the reference map, across all species]
CoA; L-Glutamate; Malonyl-CoA; L-Proline; Pantetheine; Pantetheine 4'-phosphate; L-Glutamate 5-semialdehyde; L-Glutamyl 5-phosphate; (S)-1-Pyrroline-5-carboxylate; Thienamycin; (5R)-Carbapen-2-em-3-carboxylate; Epithienamycin E; (2S,5S)-trans-Carboxymethylproline; (3S,5S)-Carbapenam-3-carboxylic acid; 8-Dehydroxythienamycin; Northienamycin; PS-5; OA-6129 B1; OA-6129 B2; N-Acetylthienamycin; Epithienamycin F; OA-6129 A; OA-6129 C; MM 4550; Deacetylepithienamycin F; C20818; C20819; 2,3-Dihydrothienamycin; C20821; C20822; C20823; (2R,3R,5R)-2-(S-Pantetheinyl)-carbapenam-3-carboxylate; (2R,3R,5S,6R)-6-(Methyl)-2-(S-pantetheinyl)-carbapenam-3-carboxylate; (2R,3R,5S,6R)-6-(Ethyl)-2-(S-pantetheinyl)-carbapenam-3-carboxylate; C23073

[Related pathways]
* Arginine and proline metabolism
